2741495.3 (emmamglass/ProbioticsAndWomensHealth): Glyoxylate and dicarboxylate metabolism
Organism: Sphingomonas hominis
9 reactions and 24 genes.
The model file names no subsystems; reactions are grouped by the subsystem or pathway that their identifiers have in BiGG, VMH, KEGG or MetaCyc, so a group may be only a fragment of its pathway.
Identifiers like smy:BJP26_00990 are KEGG genes, often of other species, which seem to stand in for this genome's matching genes.

1. Aminomethyltransferase, EC 1.4.4.2, 1.8.1.4, 2.1.2.10
   NAD + Glycine + Tetrahydrofolate ⇌ NADH + CO2 + NH3 + 5-10-Methylenetetrahydrofolate  (cytosol)
   Genes: smy:BJP26_00990 or snj:A7E77_03360 or msd:MYSTI_06963 or sphf:DM480_03335 or metd:C0214_22415 or spau:DRN02_008565 or smy:BJP26_01000 or sphf:DM480_11240 or dsl:Dacsa_3563

2. Nad+ Oxidoreductase, EC 1.17.1.9, 1.2.1.2
   NAD + Formate → NADH + CO2  (cytosol)
   Genes: bxe:Bxe_C0084 or pmad:BAY61_29790

3. 2-Keto-4-Hydroxyglutaric Aldolase, EC 4.1.3.16, 4.1.3.42
   4-Hydroxy-2-oxoglutarate ⇌ Pyruvate + Glyoxalate  (cytosol)
   Genes: snj:A7E77_00500

4. Glycolate dehydrogenase (NAD), EC 1.1.1.26, 1.1.1.29, 1.1.99.14
   NAD + Glycolate ⇌ NADH + Glyoxalate + H+  (cytosol)
   Genes: span:AWL63_18010 or hlc:CHINAEXTREME09210

5. ICL, EC 4.1.3.1
   D-threo-Isocitric acid ⇌ Succinate + Glyoxalate  (cytosol)
   Genes: ssan:NX02_24125

6. Phosphoglycolate Phosphatase, Glyoxysomal, EC 3.1.3.18
   2-Phosphoglycolate + H2O → Phosphate + Glycolate  (cytosol)
   Genes: smy:BJP26_11890 or span:AWL63_11150 or bme:BMEII0327

7. CAT, EC 1.11.1.21, 1.11.1.6
   2 H2O2 → 2 H2O + O2  (cytosol)
   Genes: nou:Natoc_3642 or sauo:BV401_39280 or span:AWL63_07520 or hda:BB347_06100

8. (2S)-ethylmalonyl-CoA epimerase, EC 5.1.99.1
   Ethylmalonyl-CoA ⇌ (2R)-ethylmalonyl-CoA  (cytosol)
   Genes: smy:BJP26_03600

9. (R)-3-Hydroxybutanoyl-CoA:NADP+ oxidoreductase, EC 1.1.1.36
   (R)-3-Hydroxybutanoyl-CoA + NADP ⇌ NADPH + H+ + Acetoacetyl-CoA  (cytosol)
   Genes: snj:A7E77_06545